Organism: Tarenaya hassleriana
Source: MapMan bin assignment (PLAZA 5.0)

Genes assigned to this bin (1):
- THA.LOC104819968

MapMan bin: Protein translocation > mitochondrion > outer mitochondrion membrane SAM insertion system > component Metaxin
Identifier: 23.2.2.2
Parent bin: Protein translocation > mitochondrion > outer mitochondrion membrane SAM insertion system
